Proteasome - Candidatus Nitrososphaera gargensis
KEGG pathway nga03050
Organism: Candidatus Nitrososphaera gargensis (Prokaryotes > Archaea > Nitrososphaerota > Nitrososphaera)
Projected from a reference pathway through KEGG orthologs, so not all of it need apply to this organism.
Class: Genetic Information Processing > Folding, sorting and degradation

[Genes]
  psmA1 (Ngar_c17260): proteasome subunit alpha [K03432; EC 3.4.25.1]
  psmA2 (Ngar_c32480): proteasome, subunit alpha [K03432; EC 3.4.25.1]
  psmB1 (Ngar_c14720): proteasome, subunit beta [K03433; EC 3.4.25.1]
  psmB2 (Ngar_c16910): proteasome, subunit beta [K03433; EC 3.4.25.1]
  psmB3 (Ngar_c32470): proteasome, subunit beta [K03433; EC 3.4.25.1]
